MapMan bin: Protein biosynthesis > ribosome biogenesis > small ribosomal subunit (SSU) > SSU proteome > component uS14
Species: Cucumis sativus
Database: MapMan bin assignment (MapMan store resource 536)
Identifier: 17.1.3.1.19
Parent bin: Protein biosynthesis > ribosome biogenesis > small ribosomal subunit (SSU) > SSU proteome

Genes assigned to this bin (3):
- csav3_4g000420
- csav3_4g034910
- csav3_7g007910
